A KEGG organism pathway
Organism: Methanothermobacter wolfeii (Prokaryotes > Archaea > Methanobacteriota > Methanothermobacter)
Projected from a reference pathway through KEGG orthologs, so not all of it need apply to this organism.

## Reactions
* Enzyme N6-(dihydrolipoyl)lysine <=> Enzyme N6-(lipoyl)lysine. Enzyme N6-(dihydrolipoyl)lysine + NAD+ <=> Enzyme N6-(lipoyl)lysine + NADH + H+ (R07618, EC 1.8.1.4). Catalysed by dihydrolipoyl dehydrogenase: dldH (MWSIV6_0191).
* Dihydrolipoylprotein <=> Lipoylprotein. Dihydrolipoylprotein + NAD+ <=> Lipoylprotein + NADH + H+ (R03815, EC 1.8.1.4). Catalysed by dihydrolipoyl dehydrogenase: dldH.

This pathway is Lipoic acid metabolism - Methanothermobacter wolfeii.
KEGG pathway mwo00785
Class: Metabolism > Metabolism of cofactors and vitamins

## Modules complete in this genome
* Pyruvate oxidation, pyruvate => acetyl-CoA (M00307)
